EMBL GEMs Wenzhouxiangella marina KCTC 42284: Sterol Biosynthesis
Organism: Wenzhouxiangella marina KCTC 42284
3 reactions and 2 genes.
The model file names no subsystems; reactions are grouped by the subsystem or pathway that their identifiers have in BiGG, VMH, KEGG or MetaCyc, so a group may be only a fragment of its pathway.

1. Mevalonate kinase  atp, EC 2.7.1.36
   ATP + R Mevalonate -> ADP + H+ + R 5 Phosphomevalonate  (cytosol)

2. Phosphomevalonate kinase, EC 2.7.4.2
   ATP + R 5 Phosphomevalonate -> ADP + R 5 Diphosphomevalonate  (cytosol)
   Genes: WP_049725844.1

3. Diphosphomevalonate decarboxylase, EC 4.1.1.33
   ATP + R 5 Diphosphomevalonate -> ADP + CO2 + Isopentenyl diphosphate + Phosphate  (cytosol)
   Genes: WP_049725845.1

Genes: WP_049725845.1, WP_049725844.1